Organism: Capsicum annuum
Source: MapMan bin assignment (PLAZA 5.0)

Genes assigned to this bin (1):
- CAN.G787.12

MapMan bin: Protein homeostasis > autophagy > nucleation complexes > regulatory kinase component VPS15
Identifier: 19.3.2.4
Parent bin: Protein homeostasis > autophagy > nucleation complexes
